Dimethylallyl diphosphate biosynthesis in Paraburkholderia rhizosphaerae

Class: Isoprenoid biosynthesis. Proteins placed by automatic annotation (unreviewed entries).

Sub-pathway: dimethylallyl diphosphate from (2E)-4-hydroxy-3-methylbutenyl diphosphate
Step 1 of 1: 4-hydroxy-3-methylbut-2-enyl diphosphate reductase (EC 1.17.7.4). Genes: ispH (BX592_101299, A0A4R8M3Z9), ispH (BX592_1403, A0A4V3HCI0)
  isopentenyl diphosphate + 2 oxidized [2Fe-2S]-[ferredoxin] + H2O = (2E)-4-hydroxy-3-methylbut-2-enyl diphosphate + 2 reduced [2Fe-2S]-[ferredoxin] + 2 H(+) [RHEA:24488]
  dimethylallyl diphosphate + 2 oxidized [2Fe-2S]-[ferredoxin] + H2O = (2E)-4-hydroxy-3-methylbut-2-enyl diphosphate + 2 reduced [2Fe-2S]-[ferredoxin] + 2 H(+) [RHEA:24825]

Not placed at a step:
Other members. Genes: BX592_1251 (A0A4R8LDZ0)
